A KEGG organism pathway
Organism: Nocardioides panacisoli (Prokaryotes > Bacteria > Actinomycetota > Nocardioides)
Derived from the reference map by orthology, which does not show that the pathway is active here.

Reactions
* Sphingosine 1-phosphate => Ethanolamine phosphate. Sphingosine 1-phosphate <=> Ethanolamine phosphate + Hexadecenal (R06516, EC 4.1.2.27). Catalysed by sphinganine-1-phosphate aldolase: KUV85_17095.
* Sphinganine 1-phosphate => Ethanolamine phosphate. Sphinganine 1-phosphate <=> Ethanolamine phosphate + Hexadecanal (R02464, EC 4.1.2.27). Catalysed by sphinganine-1-phosphate aldolase: KUV85_17095.

This pathway is Sphingolipid metabolism - Nocardioides panacisoli.
KEGG pathway npc00600
Class: Metabolism > Lipid metabolism
